Sec pathway in Acetohalobium arabaticum DSM 5501

Genome GCF_000144695.1 (Clostridia); 7 of 9 orthologous groups present.

- SecA, Preprotein translocase subunit SecA (COG0653): acear_RS01520 (WP_013277271.1, 865 aa)
- SecE, Preprotein translocase subunit SecE (COG0690): acear_RS00875 (WP_013277147.1, 67 aa)
- SecG, Protein translocase subunit SecG (COG1314): acear_RS01780 (WP_041667216.1, 72 aa)
- SecY, Preprotein translocase subunit SecY (COG0201): acear_RS01035 (WP_013277178.1, 419 aa)
- Srp, Signal recognition particle GTPase Srp/Ffh (COG0541): acear_RS08600 (WP_013278619.1, 453 aa)
- FtsY, Signal recognition particle GTPase FtsY (COG0552): acear_RS08610 (WP_013278621.1, 369 aa)
- YidC, Membrane protein insertase Oxa1/YidC/SpoIIIJ (COG0706): acear_RS11945 (WP_245526689.1, 225 aa)
Not found in this genome: SecB (COG1952), Oxa1 (COG1422)
